Metabolic network rhea_METAC of Methanosarcina acetivorans (strain ATCC 35395 / DSM 2834 / JCM 12185 / C2A): one group of reactions.

- ADP + H(+) + phosphate <=> ATP + H2O [generic compartment 1]. Genes: MA_RS16725 or MA_RS19435

Group: Isomerases: isomerases altering macromolecular conformation (EC 5.6)
